# Proteasome - Pteropus alecto (black flying fox)
KEGG pathway pale03050
Organism: Pteropus alecto (black flying fox) (Eukaryotes > Animals > Mammals > Chiroptera)
Genes are placed on KEGG's reference pathway by orthology. The organism may not use every step.
Class: Genetic Information Processing > Folding, sorting and degradation

[Genes]
* PSMA1 (102894037): proteasome subunit alpha type-1 [K02725; EC 3.4.25.1]
* PSMA2 (102879715): proteasome subunit alpha type-2 isoform X1 [K02726; EC 3.4.25.1]
* PSMA3 (102894267): proteasome subunit alpha type-3 [K02727; EC 3.4.25.1]
* PSMA4 (102878197): proteasome subunit alpha type-4 [K02728; EC 3.4.25.1]
* 102897696: LOW QUALITY PROTEIN: proteasome subunit alpha type-4 [K02728; EC 3.4.25.1]
* PSMA5 (102891315): proteasome subunit alpha type-5 [K02729; EC 3.4.25.1]
* PSMA6 (102891292): proteasome subunit alpha type-6 [K02730; EC 3.4.25.1]
* PSMA7 (102885699): proteasome subunit alpha type-7 [K02731; EC 3.4.25.1]
* PSMA8 (102894592): proteasome subunit alpha-type 8 isoform X2 [K02731; EC 3.4.25.1]
* PSMB1 (102882977): proteasome subunit beta type-1 [K02732; EC 3.4.25.1]
* PSMB10 (102882297): proteasome subunit beta type-10 [K02733; EC 3.4.25.1]
* PSMB2 (102898389): proteasome subunit beta type-2 [K02734; EC 3.4.25.1]
* PSMB3 (102891499): proteasome subunit beta type-3 [K02735; EC 3.4.25.1]
* PSMB4 (102891793): proteasome subunit beta type-4 [K02736; EC 3.4.25.1]
* PSMB5 (102884326): proteasome subunit beta type-5 [K02737; EC 3.4.25.1]
* PSMB6 (102895036): proteasome subunit beta type-6 [K02738; EC 3.4.25.1]
* PSMB7 (102892199): proteasome subunit beta type-7 [K02739; EC 3.4.25.1]
* PSMB8 (102893806): proteasome subunit beta type-8 isoform X1 [K02740; EC 3.4.25.1]
* PSMB9 (102893562): proteasome subunit beta type-9 isoform X1 [K02741; EC 3.4.25.1]
* PSMD2 (102897894): 26S proteasome non-ATPase regulatory subunit 2 [K03028]
* PSMD4 (102889930): 26S proteasome non-ATPase regulatory subunit 4 isoform X3 [K03029]
* PSMD14 (102887112): 26S proteasome non-ATPase regulatory subunit 14 [K03030]
* PSMD8 (102886821): 26S proteasome non-ATPase regulatory subunit 8 isoform X2 [K03031]
* PSMD1 (102886967): 26S proteasome non-ATPase regulatory subunit 1 isoform X1 [K03032]
* PSMD3 (102882440): 26S proteasome non-ATPase regulatory subunit 3 [K03033]
* PSMD12 (102893083): 26S proteasome non-ATPase regulatory subunit 12 [K03035]
* PSMD11 (102884968): 26S proteasome non-ATPase regulatory subunit 11 [K03036]
* PSMD6 (102881301): 26S proteasome non-ATPase regulatory subunit 6 isoform X1 [K03037]
* PSMD7 (102890061): 26S proteasome non-ATPase regulatory subunit 7 [K03038]
* PSMD13 (102887518): 26S proteasome non-ATPase regulatory subunit 13 [K03039]
* PSMC2 (102889962): 26S proteasome regulatory subunit 7 [K03061]
* PSMC1 (102885558): 26S proteasome regulatory subunit 4 [K03062]
* PSMC4 (102897803): 26S proteasome regulatory subunit 6B [K03063]
* PSMC6 (102883850): 26S proteasome regulatory subunit 10B [K03064]
* PSMC3 (102881183): 26S proteasome regulatory subunit 6A [K03065]
* PSMC5 (102898429): 26S proteasome regulatory subunit 8 [K03066]
* IFNG (102882436): interferon gamma precursor [K04687]
* ADRM1 (102886449): proteasomal ubiquitin receptor ADRM1 isoform X1 [K06691]
* PSMD9 (102878638): 26S proteasome non-ATPase regulatory subunit 9 [K06693]
* PSME1 (102895928): proteasome activator complex subunit 1 [K06696]
* PSME2 (102895665): proteasome activator complex subunit 2 isoform X1 [K06697]
* PSME3 (102877699): proteasome activator complex subunit 3 isoform X1 [K06698]
* PSME4 (102889649): proteasome activator complex subunit 4 [K06699]
* PSMF1 (102882754): proteasome inhibitor PI31 subunit isoform X1 [K06700]
* SEM1 (102881642): 26S proteasome complex subunit SEM1 [K10881]
* PSMB11 (102884079): proteasome subunit beta type-11 [K11598; EC 3.4.25.1]
* POMP (102890848): proteasome maturation protein [K11599]
